Nucleotide metabolism > pyrimidines > de novo biosynthesis
Secale cereale, MapMan bin assignment (PLAZA 5.0)

Identifier: 6.2.1
Parent bin: Nucleotide metabolism > pyrimidines
Child terms with annotated genes: Nucleotide metabolism > pyrimidines > de novo biosynthesis > carbamoyl phosphate synthetase heterodimer (3); Nucleotide metabolism > pyrimidines > de novo biosynthesis > aspartate transcarbamoylase (1); Nucleotide metabolism > pyrimidines > de novo biosynthesis > dihydroorotase (1); Nucleotide metabolism > pyrimidines > de novo biosynthesis > dihydroorotate dehydrogenase (1); Nucleotide metabolism > pyrimidines > de novo biosynthesis > UMP synthase (4); Nucleotide metabolism > pyrimidines > de novo biosynthesis > CTP synthetase (6)

Nucleotide metabolism > pyrimidines > de novo biosynthesis > carbamoyl phosphate synthetase heterodimer (3):
GWHGASIY025601, GWHGASIY014991, GWHGASIY039268

Nucleotide metabolism > pyrimidines > de novo biosynthesis > aspartate transcarbamoylase (1):
GWHGASIY025208

Nucleotide metabolism > pyrimidines > de novo biosynthesis > dihydroorotase (1):
- GWHGASIY015785

Nucleotide metabolism > pyrimidines > de novo biosynthesis > dihydroorotate dehydrogenase (1):
GWHGASIY010410

Nucleotide metabolism > pyrimidines > de novo biosynthesis > UMP synthase (4):
GWHGASIY034901, GWHGASIY034903, GWHGASIY034911, GWHGASIY034913

Nucleotide metabolism > pyrimidines > de novo biosynthesis > CTP synthetase (6):
GWHGASIY005260, GWHGASIY005460, GWHGASIY015191, GWHGASIY015372, GWHGASIY015375, GWHGASIY024892
